EMBL GEMs Stappia stellulata DSM 5886: PHAs Metabolism
Organism: Stappia stellulata DSM 5886
14 reactions and 2 genes.
The model file names no subsystems; reactions are grouped by the subsystem or pathway that their identifiers have in BiGG, VMH, KEGG or MetaCyc, so a group may be only a fragment of its pathway.

- CoA + C10:0-Medium-chain length Polyhydroxyalkanoate. => (R)-Hydroxydecanoyl-CoA + Medium-chain length Polyhydroxyalkanoate growing. in the cytosol. DPHAPC100, encoded by WP_051242022.1.
- (R)-Hydroxydecanoyl-CoA + Medium-chain length Polyhydroxyalkanoate growing. => CoA + C10:0-Medium-chain length Polyhydroxyalkanoate. in the cytosol. PHAPC100, encoded by WP_029056879.1.
- (R)-3-Hydroxydodecanoyl-CoA + Medium-chain length Polyhydroxyalkanoate growing. => CoA + C12:0-Medium-chain length Polyhydroxyalkanoate. in the cytosol. PHAPC120, encoded by WP_029056879.1.
- CoA + C12:0-Medium-chain length Polyhydroxyalkanoate. => (R)-3-Hydroxydodecanoyl-CoA + Medium-chain length Polyhydroxyalkanoate growing. in the cytosol. DPHAPC120, encoded by WP_051242022.1.
- (R)-Hydroxydodecanoyl-5-en-CoA + Medium-chain length Polyhydroxyalkanoate growing. => CoA + C12:1-Medium-chain length Polyhydroxyalkanoate. in the cytosol. PHAPC121, encoded by WP_029056879.1.
- CoA + C12:1-Medium-chain length Polyhydroxyalkanoate. => (R)-Hydroxydodecanoyl-5-en-CoA + Medium-chain length Polyhydroxyalkanoate growing. in the cytosol. DPHAPC121, encoded by WP_051242022.1.
- (R)-3-hydroxytetradecanoyl-coa + Medium-chain length Polyhydroxyalkanoate growing. => CoA + C14:0-Medium-chain length Polyhydroxyalkanoate. in the cytosol. PHAPC140, encoded by WP_029056879.1.
- CoA + C14:0-Medium-chain length Polyhydroxyalkanoate. => (R)-3-hydroxytetradecanoyl-coa + Medium-chain length Polyhydroxyalkanoate growing. in the cytosol. DPHAPC140, encoded by WP_051242022.1.
- (R)-3-hydroxy-cis-myristol-7-eoyl-CoA + Medium-chain length Polyhydroxyalkanoate growing. => CoA + C14:1-Medium-chain length Polyhydroxyalkanoate. in the cytosol. PHAPC141, encoded by WP_029056879.1.
- CoA + C14:1-Medium-chain length Polyhydroxyalkanoate. => (R)-3-hydroxy-cis-myristol-7-eoyl-CoA + Medium-chain length Polyhydroxyalkanoate growing. in the cytosol. DPHAPC141, encoded by WP_051242022.1.
- (R)-Hydroxyhexanoyl-CoA + Medium-chain length Polyhydroxyalkanoate growing. => CoA + C6:0-Medium-chain length Polyhydroxyalkanoate in the cytosol. PHAPC60, encoded by WP_029056879.1.
- CoA + C6:0-Medium-chain length Polyhydroxyalkanoate => (R)-Hydroxyhexanoyl-CoA + Medium-chain length Polyhydroxyalkanoate growing. in the cytosol. DPHAPC60, encoded by WP_051242022.1.
- (R)-Hydroxyoctanoyl-CoA + Medium-chain length Polyhydroxyalkanoate growing. => CoA + C8:0-Medium-chain length Polyhydroxyalkanoate. in the cytosol. PHAPC80, encoded by WP_029056879.1.
- CoA + C8:0-Medium-chain length Polyhydroxyalkanoate. => (R)-Hydroxyoctanoyl-CoA + Medium-chain length Polyhydroxyalkanoate growing. in the cytosol. DPHAPC80, encoded by WP_051242022.1.

Genes: WP_051242022.1, WP_029056879.1